Organism: Donacobius atricapilla. Proteins placed by automatic annotation (unreviewed entries).

Sub-pathway: (S)-3-hydroxy-3-methylglutaryl-CoA from 3-isovaleryl-CoA
Step 1 of 3: isovaleryl-CoA dehydrogenase (EC 1.3.8.4); short-chain acyl-CoA dehydrogenase (EC 1.3.8.1). Genes: Ivd (DONATR_R01962, A0A851IV64)
  3-methylbutanoyl-CoA + oxidized [electron-transfer flavoprotein] + H(+) = 3-methylbut-2-enoyl-CoA + reduced [electron-transfer flavoprotein] [RHEA:12276]
  pentanoyl-CoA + oxidized [electron-transfer flavoprotein] + H(+) = (2E)-pentenoyl-CoA + reduced [electron-transfer flavoprotein] [RHEA:43456]
  butanoyl-CoA + oxidized [electron-transfer flavoprotein] + H(+) = (2E)-butenoyl-CoA + reduced [electron-transfer flavoprotein] [RHEA:24004]
  hexanoyl-CoA + oxidized [electron-transfer flavoprotein] + H(+) = (2E)-hexenoyl-CoA + reduced [electron-transfer flavoprotein] [RHEA:43464]
Step 2 of 3: methylcrotonoyl-CoA carboxylase (EC 6.4.1.4). Genes: Mccc2 (DONATR_R02691, A0A851JGX8), DONATR_R07390 (A0A851JVC2)
  3-methylbut-2-enoyl-CoA + hydrogencarbonate + ATP = 3-methyl-(2E)-glutaconyl-CoA + ADP + phosphate + H(+) [RHEA:13589]

Pathway: L-leucine degradation (amino-acid degradation) in Donacobius atricapilla.
